Tetrahydrofolate interconversion in Cadophora malorum

Class: One-carbon metabolism. Proteins placed by automatic annotation (unreviewed entries).

Member: glycine hydroxymethyltransferase (EC 2.1.2.1). Genes: IFR04_005492 (A0A8H7TME6), CBS2 (IFR04_009140, A0A8H7W4V6)
  (6R)-5,10-methylene-5,6,7,8-tetrahydrofolate + glycine + H2O = (6S)-5,6,7,8-tetrahydrofolate + L-serine [RHEA:15481]
Member: formate--tetrahydrofolate ligase (EC 6.3.4.3). Genes: IFR04_003841 (A0A8H8BT12)
  (6S)-5,6,7,8-tetrahydrofolate + formate + ATP = (6R)-10-formyltetrahydrofolate + ADP + phosphate [RHEA:20221]
Other members. Genes: IFR04_005950 (A0A8H7W7Z9), IFR04_006469 (A0A8H7W9C9)
